Purine nucleoside salvage in Flavobacterium laiguense

Class: Purine metabolism. Proteins placed by automatic annotation (unreviewed entries).

Other members. Genes: DB891_08155 (A0A2U1JWZ8)
